# RNA processing > RNA modification > tRNA methylation > TRM6-TRM61 tRNA adenosine-methyltransferase complex

Organism: Phyllostachys edulis
Source: MapMan bin assignment (PLAZA 5.0)

RNA processing > RNA modification > tRNA methylation > TRM6-TRM61 tRNA adenosine-methyltransferase complex > component TRM61 (5):
PH02Gene50336 PH02Gene46085 PH02Gene15959 PH02Gene48997 PH02Gene12077

RNA processing > RNA modification > tRNA methylation > TRM6-TRM61 tRNA adenosine-methyltransferase complex > component TRM6 (2):
- PH02Gene31149
- PH02Gene09692

Identifier: 16.5.7.1
Parent bin: RNA processing > RNA modification > tRNA methylation
Child terms with annotated genes: RNA processing > RNA modification > tRNA methylation > TRM6-TRM61 tRNA adenosine-methyltransferase complex > component TRM61 (5); RNA processing > RNA modification > tRNA methylation > TRM6-TRM61 tRNA adenosine-methyltransferase complex > component TRM6 (2)
